# Fatty acid biosynthesis - Hafnia alvei
KEGG pathway hav00061
Organism: Hafnia alvei (Prokaryotes > Bacteria > Enterobacteria > Hafnia)
Genes are placed on KEGG's reference pathway by orthology. The organism may not use every step.
Only part of this genome's gene assignments is listed here.
Class: Metabolism > Lipid metabolism

[Fatty acid biosynthesis, elongation (module M00083, complete in this genome)]
1. Acetyl-[acyl-carrier protein] + Malonyl-[acyl-carrier protein] => Acetoacetyl-[acp]. Acetyl-[acyl-carrier protein] + Malonyl-[acyl-carrier protein] <=> Acetoacetyl-[acp] + CO2 + Acyl-carrier protein (R04355, EC 2.3.1.179). Catalysed by 3-oxoacyl-[acyl-carrier-protein] synthase II: AT03_06420.
2. Acetoacetyl-[acp] <=> (3R)-3-Hydroxybutanoyl-[acyl-carrier protein]. Reaction R04533.
3. (3R)-3-Hydroxybutanoyl-[acyl-carrier protein] <=> But-2-enoyl-[acyl-carrier protein]. (3R)-3-Hydroxybutanoyl-[acyl-carrier protein] <=> But-2-enoyl-[acyl-carrier protein] + H2O (R04428, EC 4.2.1.59). Catalysed by 3-hydroxyacyl-[acyl-carrier-protein] dehydratase: AT03_17415.
4. But-2-enoyl-[acyl-carrier protein] <=> Butyryl-[acp]. Reaction R04429 or R04430.
5. Butyryl-[acp] + Malonyl-[acyl-carrier protein] => 3-Oxohexanoyl-[acp]. Butyryl-[acp] + Malonyl-[acyl-carrier protein] <=> 3-Oxohexanoyl-[acp] + CO2 + Acyl-carrier protein (R04952, EC 2.3.1.179). Catalysed by 3-oxoacyl-[acyl-carrier-protein] synthase II: AT03_06420.
6. 3-Oxohexanoyl-[acp] <=> (3R)-3-Hydroxyhexanoyl-[acyl-carrier protein]. Reaction R04953.
7. (3R)-3-Hydroxyhexanoyl-[acyl-carrier protein] <=> trans-Hex-2-enoyl-[acp]. (3R)-3-Hydroxyhexanoyl-[acyl-carrier protein] <=> trans-Hex-2-enoyl-[acp] + H2O (R04954, EC 4.2.1.59). Catalysed by 3-hydroxyacyl-[acyl-carrier-protein] dehydratase: AT03_17415.
8. trans-Hex-2-enoyl-[acp] <=> Hexanoyl-[acp]. Reaction R04955 or R04956.
9. Hexanoyl-[acp] + Malonyl-[acyl-carrier protein] => 3-Oxooctanoyl-[acp]. Hexanoyl-[acp] + Malonyl-[acyl-carrier protein] <=> 3-Oxooctanoyl-[acp] + CO2 + Acyl-carrier protein (R04957, EC 2.3.1.179). Catalysed by 3-oxoacyl-[acyl-carrier-protein] synthase II: AT03_06420.
10. 3-Oxooctanoyl-[acp] <=> (3R)-3-Hydroxyoctanoyl-[acyl-carrier protein]. Reaction R04536.
11. (3R)-3-Hydroxyoctanoyl-[acyl-carrier protein] <=> trans-Oct-2-enoyl-[acp]. (3R)-3-Hydroxyoctanoyl-[acyl-carrier protein] <=> trans-Oct-2-enoyl-[acp] + H2O (R04537, EC 4.2.1.59). Catalysed by 3-hydroxyacyl-[acyl-carrier-protein] dehydratase: AT03_17415.
12. trans-Oct-2-enoyl-[acp] <=> Octanoyl-[acp]. Reaction R04958 or R04959.
13. Octanoyl-[acp] + Malonyl-[acyl-carrier protein] => 3-Oxodecanoyl-[acp]. Octanoyl-[acp] + Malonyl-[acyl-carrier protein] <=> 3-Oxodecanoyl-[acp] + CO2 + Acyl-carrier protein (R04960, EC 2.3.1.179). Catalysed by 3-oxoacyl-[acyl-carrier-protein] synthase II: AT03_06420.
14. 3-Oxodecanoyl-[acp] <=> (3R)-3-Hydroxydecanoyl-[acyl-carrier protein]. Reaction R04534.
15. (3R)-3-Hydroxydecanoyl-[acyl-carrier protein] <=> trans-Dec-2-enoyl-[acp]. (3R)-3-Hydroxydecanoyl-[acyl-carrier protein] <=> trans-Dec-2-enoyl-[acp] + H2O (R04535, EC 4.2.1.59). Catalysed by 3-hydroxyacyl-[acyl-carrier-protein] dehydratase: AT03_17415.
16. trans-Dec-2-enoyl-[acp] <=> Decanoyl-[acp]. Reaction R04961 or R04962.
17. Decanoyl-[acp] + Malonyl-[acyl-carrier protein] => 3-Oxododecanoyl-[acp]. Decanoyl-[acp] + Malonyl-[acyl-carrier protein] <=> 3-Oxododecanoyl-[acp] + CO2 + Acyl-carrier protein (R04963, EC 2.3.1.179). Catalysed by 3-oxoacyl-[acyl-carrier-protein] synthase II: AT03_06420.
18. 3-Oxododecanoyl-[acp] <=> (3R)-3-Hydroxydodecanoyl-[acyl-carrier protein]. Reaction R04964.
19. (3R)-3-Hydroxydodecanoyl-[acyl-carrier protein] <=> trans-Dodec-2-enoyl-[acp]. (3R)-3-Hydroxydodecanoyl-[acyl-carrier protein] <=> trans-Dodec-2-enoyl-[acp] + H2O (R04965, EC 4.2.1.59). Catalysed by 3-hydroxyacyl-[acyl-carrier-protein] dehydratase: AT03_17415.
20. trans-Dodec-2-enoyl-[acp] <=> Dodecanoyl-[acyl-carrier protein]. Reaction R04724 or R04725.
21. Dodecanoyl-[acyl-carrier protein] + Malonyl-[acyl-carrier protein] => 3-Oxotetradecanoyl-[acp]. Dodecanoyl-[acyl-carrier protein] + Malonyl-[acyl-carrier protein] <=> 3-Oxotetradecanoyl-[acp] + CO2 + Acyl-carrier protein (R04726, EC 2.3.1.179). Catalysed by 3-oxoacyl-[acyl-carrier-protein] synthase II: AT03_06420.
22. 3-Oxotetradecanoyl-[acp] <=> (3R)-3-Hydroxytetradecanoyl-[acyl-carrier protein]. Reaction R04566.
23. (3R)-3-Hydroxytetradecanoyl-[acyl-carrier protein] <=> trans-Tetradec-2-enoyl-[acp]. (3R)-3-Hydroxytetradecanoyl-[acyl-carrier protein] <=> trans-Tetradec-2-enoyl-[acp] + H2O (R04568, EC 4.2.1.59). Catalysed by 3-hydroxyacyl-[acyl-carrier-protein] dehydratase: AT03_17415.
24. trans-Tetradec-2-enoyl-[acp] <=> Tetradecanoyl-[acp]. Reaction R04966 or R04967.
25. Tetradecanoyl-[acp] + Malonyl-[acyl-carrier protein] => 3-Oxohexadecanoyl-[acp]. Tetradecanoyl-[acp] + Malonyl-[acyl-carrier protein] <=> 3-Oxohexadecanoyl-[acp] + CO2 + Acyl-carrier protein (R04968, EC 2.3.1.179). Catalysed by 3-oxoacyl-[acyl-carrier-protein] synthase II: AT03_06420.
26. 3-Oxohexadecanoyl-[acp] <=> (3R)-3-Hydroxypalmitoyl-[acyl-carrier protein]. Reaction R04543.
27. (3R)-3-Hydroxypalmitoyl-[acyl-carrier protein] <=> trans-Hexadec-2-enoyl-[acp]. (3R)-3-Hydroxypalmitoyl-[acyl-carrier protein] <=> trans-Hexadec-2-enoyl-[acp] + H2O (R04544, EC 4.2.1.59). Catalysed by 3-hydroxyacyl-[acyl-carrier-protein] dehydratase: AT03_17415.
28. trans-Hexadec-2-enoyl-[acp] <=> Hexadecanoyl-[acp]. Reaction R04969 or R04970.

[Further reactions]
- Acyl-[acyl-carrier protein] + Malonyl-[acyl-carrier protein] => 3-Oxoacyl-[acyl-carrier protein]. Acyl-[acyl-carrier protein] + Malonyl-[acyl-carrier protein] <=> 3-Oxoacyl-[acyl-carrier protein] + CO2 + Acyl-carrier protein (R02768, EC 2.3.1.179). Catalysed by 3-oxoacyl-[acyl-carrier-protein] synthase II: AT03_06420.
- (3R)-3-Hydroxyacyl-[acyl-carrier protein] <=> trans-2,3-Dehydroacyl-[acyl-carrier protein]. (3R)-3-Hydroxyacyl-[acyl-carrier protein] <=> trans-2,3-Dehydroacyl-[acyl-carrier protein] + H2O (R10208, EC 4.2.1.59). Catalysed by 3-hydroxyacyl-[acyl-carrier-protein] dehydratase: AT03_17415.
- Hexadecanoyl-[acp] + Malonyl-[acyl-carrier protein] => 3-Oxostearoyl-[acp]. Hexadecanoyl-[acp] + Malonyl-[acyl-carrier protein] <=> 3-Oxostearoyl-[acp] + Acyl-carrier protein + CO2 (R07762, EC 2.3.1.179). Catalysed by 3-oxoacyl-[acyl-carrier-protein] synthase II: AT03_06420.
- (3R)-3-Hydroxyoctadecanoyl-[acyl-carrier protein] <=> (2E)-Octadecenoyl-[acp]. (3R)-3-Hydroxyoctadecanoyl-[acyl-carrier protein] <=> (2E)-Octadecenoyl-[acp] + H2O (R07764, EC 2.3.1.-, 4.2.1.-). Catalysed by 3-hydroxyacyl-[acyl-carrier-protein] dehydratase: AT03_17415.

[Modules complete in this genome]
- Fatty acid biosynthesis, elongation (M00083)
